Vancomycin resistance - Candidatus Nanosynbacter lyticus
KEGG pathway sox01502
Organism: Candidatus Nanosynbacter lyticus (Prokaryotes > Bacteria > Bacteria incertae sedis > Nanosynbacter)
The steps and any description are KEGG's general ones. This genome's genes are matched to them by orthology.
Class: Human Diseases > Drug resistance: antimicrobial

Vancomycin (VCM) is a glycopeptide antibiotic agent that inhibits the synthesis of peptidolgycan in the production of bacterial cell walls. It is active in most Gram-positive bacteria and acts by binding to the D-Ala-D-Ala C-terminus of pentapeptide, thus blocking the addition of subunits to the peptidoglycan backbone. The resistance to VCM was first described among enterococci in the late 1980s in Europe. Subsequently, vancomycin-resistant enteococci (VRE) have been observed in many countries. The genes encoding resistance are carried on plasmids that can tranfer themselves from cell to cell and on tranponsons that can jump from plamids to the chromosome. Up to now, at least six resistance operon types are characterized, namely VanA, VanB, VanC, VanD, VanE and VanG. The VanA and VanB operons are detected on plasmids or in the chromosome, whereas the rest are found in the chromosome. In addition, Streptomyces, which is non-pathogenic, non-glycopeptide-producing actinomycete, also shows high-level resistance to VCM. In Streptomyces, novel genes (vanK and vanJ) are characterized with no counterparts found in the resistance clusters of pathogenic bacteria. The expression of vancomycin resistance pathway is induced by the VanS-VanR two component system, and D-Ala-D-Lac or D-Ala-D-Ser dipsipeptides are formed in place of D-Ala-D-Ala dipeptide. Thus, VCM cannot bind to pentadepsipeptide[D-Lac] or pentadepsipeptide[D-Ser]. The D-Ala-D-Lac variation shows high levels of resistance to VCM, especially in VanA type, wheras the D-Ala-D-Ser variation shows low levels of resistance. The modified pepidoglycan can interact with cross-linking enzymes (PBPs), thus cell wall is successfully formed.

Genes
TM7x_00175: hypothetical protein [K01929; EC 6.3.2.10]
TM7x_02645: hypothetical protein [K01929; EC 6.3.2.10]
TM7x_01200: phospho-N-acetylmuramoyl-pentapeptide-transferase [K01000; EC 2.7.8.13]
TM7x_01210: hypothetical protein [K02563; EC 2.4.1.227]
